FAD biosynthesis in Abrus precatorius

Class: Cofactor biosynthesis. Proteins placed by automatic annotation (unreviewed entries).

Other members. Genes: LOC113872523 (A0A8B8MBL0)
